A KEGG organism pathway
Organism: Paenibacillus hexagrammi (Prokaryotes > Bacteria > Bacilli > Paenibacillus)
Projected from a reference pathway through KEGG orthologs, so not all of it need apply to this organism.
Only part of this genome's gene assignments is listed here.

## Reaction sequence 1
Step 1: Acetyl-CoA <=> Acetyl phosphate. Acetyl-CoA + Orthophosphate <=> CoA + Acetyl phosphate (R00230, EC 2.3.1.8). Catalysed by putative phosphotransacetylase: L0M14_10095.
Step 2: Acetyl phosphate <=> Acetate. ATP + Acetate <=> ADP + Acetyl phosphate (R00315, EC 2.7.2.1). Catalysed by acetate kinase: L0M14_14415.

## Reaction sequence 2 (genes listed for only part of it)
Step 1: Acetyl-CoA => Pyruvate. 2 Reduced ferredoxin + Acetyl-CoA + CO2 + 2 H+ <=> 2 Oxidized ferredoxin + Pyruvate + CoA (R01196, EC 1.2.7.1, 1.2.7.11). Catalysed by pyruvate ferredoxin oxidoreductase alpha subunit: L0M14_10140; 2-oxoglutarate/2-oxoacid ferredoxin oxidoreductase subunit beta: L0M14_10090.
Step 2: Pyruvate => Phosphoenolpyruvate. Reaction R00199 or R00206.
Step 3: Phosphoenolpyruvate => Oxaloacetate. Orthophosphate + Oxaloacetate <=> H2O + Phosphoenolpyruvate + CO2 (R00345, EC 4.1.1.31). Catalysed by phosphoenolpyruvate carboxylase: ppc (L0M14_00165).
Step 4: Oxaloacetate => (S)-Malate. (S)-Malate + NAD+ <=> Oxaloacetate + NADH + H+ (R00342, EC 1.1.1.37). Catalysed by malate dehydrogenase: mdh (L0M14_06135).
Step 5: (S)-Malate <=> Fumarate. (S)-Malate <=> Fumarate + H2O (R01082, EC 4.2.1.2). Catalysed by fumarate hydratase, class I: L0M14_06155; fumarate hydratase, class II: fumC (L0M14_25685).
Step 6: Fumarate <=> Succinate. Quinone + Succinate <=> Hydroquinone + Fumarate (R02164, EC 1.3.5.1). Catalysed by succinate dehydrogenase flavoprotein subunit: sdhA (L0M14_21420); succinate dehydrogenase iron-sulfur subunit: sdhB (L0M14_21415); succinate dehydrogenase cytochrome b subunit: L0M14_21425.
Step 7: Succinate => Succinyl-CoA. ATP + Succinate + CoA <=> ADP + Orthophosphate + Succinyl-CoA (R00405, EC 6.2.1.5). Catalysed by succinyl-CoA synthetase alpha subunit: sucD (L0M14_09605); succinyl-CoA synthetase beta subunit: sucC (L0M14_09600).
Step 8: Succinyl-CoA => 2-Oxoglutarate. 2 Reduced ferredoxin + Succinyl-CoA + CO2 + 2 H+ <=> 2 Oxidized ferredoxin + 2-Oxoglutarate + CoA (R01197, EC 1.2.7.11, 1.2.7.3). Catalysed by 2-oxoglutarate/2-oxoacid ferredoxin oxidoreductase subunit beta: L0M14_10090.
Step 9: 2-Oxoglutarate => Isocitrate. Reaction R00267.
Step 10: Isocitrate => cis-Aconitate. Isocitrate <=> cis-Aconitate + H2O (R01900, EC 4.2.1.3). Catalysed by aconitate hydratase A / 2-methylisocitrate dehydratase: acnA (L0M14_24980).
Step 11: cis-Aconitate => Citrate. Citrate <=> cis-Aconitate + H2O (R01325, EC 4.2.1.3). Catalysed by aconitate hydratase A / 2-methylisocitrate dehydratase: acnA.
Step 12: Citrate => (3S)-Citryl-CoA. Reaction R01322.
Step 13: (3S)-Citryl-CoA => Oxaloacetate + Acetyl-CoA. Reaction R00354.

## Further reactions
- Acetyl-CoA => Malonyl-CoA. ATP + Acetyl-CoA + HCO3- <=> ADP + Orthophosphate + Malonyl-CoA (R00742, EC 6.4.1.2). Catalysed by acetyl-CoA carboxylase carboxyl transferase subunit alpha: L0M14_06080; acetyl-CoA carboxylase carboxyl transferase subunit beta: accD (L0M14_06075).
- 10-Formyltetrahydrofolate => 5,10-Methenyltetrahydrofolate. 5,10-Methenyltetrahydrofolate + H2O <=> 10-Formyltetrahydrofolate + H+ (R01655, EC 3.5.4.9). Catalysed by methylenetetrahydrofolate dehydrogenase (NADP+) / methenyltetrahydrofolate cyclohydrolase: folD (L0M14_15360).
- 5,10-Methenyltetrahydrofolate => 5,10-Methylenetetrahydrofolate. 5,10-Methylenetetrahydrofolate + NADP+ <=> 5,10-Methenyltetrahydrofolate + NADPH (R01220, EC 1.5.1.5). Catalysed by methylenetetrahydrofolate dehydrogenase (NADP+) / methenyltetrahydrofolate cyclohydrolase: folD.

Name of this pathway: Carbon fixation pathways in prokaryotes - Paenibacillus hexagrammi
KEGG pathway phex00720
Class: Metabolism > Energy metabolism

## Modules complete in this genome
- Phosphate acetyltransferase-acetate kinase pathway, acetyl-CoA => acetate (M00579)
